Selenocysteinyl-tRNA(Sec) biosynthesis in Kribbella solani

Class: Aminoacyl-tRNA biosynthesis. Proteins placed by automatic annotation (unreviewed entries).

Sub-pathway: L-seryl-tRNA(Sec) from L-serine and tRNA(Sec)
Step 1 of 1: serine--tRNA ligase (EC 6.1.1.11). Genes: serS (HDA44_005091, A0A841DYA4)
  tRNA(Sec) + L-serine + ATP = L-seryl-tRNA(Sec) + AMP + diphosphate + H(+) [RHEA:42580]
  tRNA(Ser) + L-serine + ATP = L-seryl-tRNA(Ser) + AMP + diphosphate + H(+) [RHEA:12292]

Sub-pathway: selenocysteinyl-tRNA(Sec) from L-seryl-tRNA(Sec) (bacterial route)
Step 1 of 1: L-seryl-tRNA(Sec) selenium transferase (EC 2.9.1.1). Genes: selA (HDA44_007168, A0A841E660)
  L-seryl-tRNA(Sec) + selenophosphate + H(+) = L-selenocysteinyl-tRNA(Sec) + phosphate [RHEA:22728]
